Organism: Aquilegia oxysepala
Source: MapMan bin assignment (PLAZA 5.0)

Genes assigned to this bin (1):
- Aqoxy1G02233

MapMan bin: Lipid metabolism > phytosterol biosynthesis > plant sterol pathway > sterol delta8-delta7 isomerase
Identifier: 5.5.1.4
Parent bin: Lipid metabolism > phytosterol biosynthesis > plant sterol pathway
